Target: SPMAP2
Organism: Homo sapiens
Evidence: text mining, prediction, high-throughput screens or automatic expansion of pathway diagrams; not curated as such by hand
Identifier: Q9P2T0
Protein name: Sperm microtubule associated protein 2

Text-mined or predicted regulation:
1. CEBPB (CCAAT/enhancer-binding protein beta) induces transcription of SPMAP2 [ExTRI; PMID 21455770, 7513199]
2. PITX2 (Pituitary homeobox 2) induces transcription of SPMAP2 [ExTRI; PMID 14607274, 20622168]
3. ATF4 (Cyclic AMP-dependent transcription factor ATF-4) induces transcription of SPMAP2 [ExTRI; PMID 17347301]
4. CEBPD (CCAAT/enhancer-binding protein delta) induces transcription of SPMAP2 [ExTRI; PMID 22585560]
5. DLX4 (Homeobox protein DLX-4) induces transcription of SPMAP2 [ExTRI; PMID 10421838]
6. ELF3 (ETS-related transcription factor Elf-3) induces transcription of SPMAP2 [ExTRI; PMID 11509675]
7. FOSB+JUN complex induces transcription of SPMAP2 [ExTRI; PMID 11514621]
8. FOSB+JUNB complex induces transcription of SPMAP2 [ExTRI; PMID 11514621]
9. FOSB+JUND complex induces transcription of SPMAP2 [ExTRI; PMID 11514621]
10. FOSL1+JUN complex induces transcription of SPMAP2 [ExTRI; PMID 11514621]
11. FOSL1+JUNB complex induces transcription of SPMAP2 [ExTRI; PMID 11514621]
12. FOSL1+JUND complex induces transcription of SPMAP2 [ExTRI; PMID 11514621]
13. FOSL2+JUN complex induces transcription of SPMAP2 [ExTRI; PMID 11514621]
14. FOSL2+JUNB complex induces transcription of SPMAP2 [ExTRI; PMID 11514621]
15. FOSL2+JUND complex induces transcription of SPMAP2 [ExTRI; PMID 11514621]
16. FOS+JUN complex induces transcription of SPMAP2 [ExTRI; PMID 11514621]
17. FOS+JUNB complex induces transcription of SPMAP2 [ExTRI; PMID 11514621]
18. FOS+JUND complex induces transcription of SPMAP2 [ExTRI; PMID 11514621]
19. HIF1A (Hypoxia-inducible factor 1-alpha) induces transcription of SPMAP2 [ExTRI; PMID 22787137]
20. HR (Lysine-specific demethylase hairless) induces transcription of SPMAP2 [ExTRI; PMID 19001083]
21. HSF1 (Heat shock factor protein 1) induces transcription of SPMAP2 [ExTRI; PMID 21455770]
22. JUN complex induces transcription of SPMAP2 [ExTRI; PMID 11514621]
23. JUNB complex induces transcription of SPMAP2 [ExTRI; PMID 11514621]
24. JUNB+JUND complex induces transcription of SPMAP2 [ExTRI; PMID 11514621]
25. JUND complex induces transcription of SPMAP2 [ExTRI; PMID 11514621]
26. JUN+JUNB complex induces transcription of SPMAP2 [ExTRI; PMID 11514621]
27. JUN+JUND complex induces transcription of SPMAP2 [ExTRI; PMID 11514621]
28. KLF1 (Krueppel-like factor 1) induces transcription of SPMAP2 [ExTRI; PMID 17442339]
29. NFIL3 (Nuclear factor interleukin-3-regulated protein) induces transcription of SPMAP2 [ExTRI; PMID 23283977]
30. OTX2 (Homeobox protein OTX2) induces transcription of SPMAP2 [ExTRI; PMID 21047732]
31. SP1 (Transcription factor Sp1) induces transcription of SPMAP2 [ExTRI; PMID 15486317]
32. STAT3 (Signal transducer and activator of transcription 3) induces transcription of SPMAP2 [ExTRI; PMID 10918585]
33. TBPL1 (TATA box-binding protein-like 1) induces transcription of SPMAP2 [ExTRI; PMID 9710594]
34. TBX2 (T-box transcription factor TBX2) induces transcription of SPMAP2 [ExTRI; PMID 9710594]
35. TBXT (T-box transcription factor T) induces transcription of SPMAP2 [ExTRI; PMID 9710594]
36. TCF3 (Transcription factor E2-alpha) induces transcription of SPMAP2 [ExTRI; PMID 11509675]
37. VEZF1 (Vascular endothelial zinc finger 1) induces transcription of SPMAP2 [ExTRI; PMID 20062523]
38. ZBTB12 (Zinc finger and BTB domain-containing protein 12) induces transcription of SPMAP2 [ExTRI; PMID 10421838]
39. ZNF148 (Zinc finger protein 148) induces transcription of SPMAP2 [ExTRI; PMID 19723625]
40. Transcription factors without a cited paper, each regulates transcription of SPMAP2: CTCF, EGR1 [PAZAR, DoRothEA confidence D]; NFKB2 [ReMap, DoRothEA confidence D]